A KEGG organism pathway
Organism: Calothrix sp. NIES-2098 (Prokaryotes > Bacteria > Cyanobacteriota > Calothrix)
Derived from the reference map by orthology, which does not show that the pathway is active here.

Reaction sequence 1 (genes listed for only part of it)
1. L-Glutamate => 4-Aminobutanoate. Reaction R00261. No gene is listed for this step.
2. 4-Aminobutanoate <=> Succinate semialdehyde. 4-Aminobutanoate + 2-Oxoglutarate <=> Succinate semialdehyde + L-Glutamate (R01648, EC 2.6.1.19). Catalysed by 4-aminobutyrate aminotransferase: NIES2098_20090.
3. Succinate semialdehyde => Succinate. Succinate semialdehyde + NAD+ + H2O <=> Succinate + NADH + H+ (R00713, EC 1.2.1.16). Catalysed by succinate-semialdehyde dehydrogenase / glutarate-semialdehyde dehydrogenase: NIES2098_44770. Alternatively: Succinate semialdehyde + NADP+ + H2O <=> Succinate + NADPH + H+ (R00714, EC 1.2.1.16, 1.2.1.79). Catalysed by succinate-semialdehyde dehydrogenase / glutarate-semialdehyde dehydrogenase: NIES2098_44770.

Further reactions
  L-Glutamate <=> Ammonia + 2-Oxoglutarate. L-Glutamate + NAD+ + H2O <=> 2-Oxoglutarate + Ammonia + NADH + H+ (R00243, EC 1.4.1.3). Catalysed by glutamate dehydrogenase (NAD(P)+): NIES2098_49240, NIES2098_64450.
  L-Glutamate <=> Ammonia + 2-Oxoglutarate. L-Glutamate + NADP+ + H2O <=> 2-Oxoglutarate + Ammonia + NADPH + H+ (R00248, EC 1.4.1.3). Catalysed by glutamate dehydrogenase (NAD(P)+): NIES2098_49240, NIES2098_64450.
  L-Glutamate => L-Glutamine. ATP + L-Glutamate + Ammonia <=> ADP + Orthophosphate + L-Glutamine (R00253, EC 6.3.1.2). Catalysed by glutamine synthetase: NIES2098_08370, NIES2098_44230.
  L-Glutamine => Ammonia + L-Glutamate. L-Glutamine + H2O <=> L-Glutamate + Ammonia (R00256, EC 3.5.1.2, 6.3.5.5). Catalysed by glutaminase: NIES2098_52120, NIES2098_02020; carbamoyl-phosphate synthase large subunit: carB (NIES2098_28680), NIES2098_02370; carbamoyl-phosphate synthase small subunit: NIES2098_18460; phosphoribosylformylglycinamidine synthase subunit PurQ / glutaminase: NIES2098_57920.
  L-Glutamine => Carbamoyl phosphate. 2 ATP + L-Glutamine + HCO3- + H2O <=> 2 ADP + Orthophosphate + L-Glutamate + Carbamoyl phosphate (R00575, EC 6.3.5.5). Catalysed by carbamoyl-phosphate synthase large subunit: carB, NIES2098_02370; carbamoyl-phosphate synthase small subunit: NIES2098_18460.
  L-Glutamine => D-Glucosamine 6-phosphate. L-Glutamine + D-Fructose 6-phosphate <=> L-Glutamate + D-Glucosamine 6-phosphate (R00768, EC 2.6.1.16). Catalysed by glutamine---fructose-6-phosphate transaminase (isomerizing): NIES2098_64620.
  L-Glutamine => 5-Phosphoribosylamine. 5-Phosphoribosylamine + Diphosphate + L-Glutamate <=> L-Glutamine + 5-Phospho-alpha-D-ribose 1-diphosphate + H2O (R01072, EC 2.4.2.14). Catalysed by amidophosphoribosyltransferase: NIES2098_68040.
  (S)-1-Pyrroline-5-carboxylate <=> L-Glutamate. (S)-1-Pyrroline-5-carboxylate + NAD+ + 2 H2O <=> L-Glutamate + NADH + H+ (R00707, EC 1.2.1.88). Catalysed by RHH-type transcriptional regulator, proline utilization regulon repressor / proline dehydrogenase / delta 1-pyrroline-5-carboxylate dehydrogenase: NIES2098_09740.
  (S)-1-Pyrroline-5-carboxylate <=> L-Glutamate. (S)-1-Pyrroline-5-carboxylate + NADP+ + 2 H2O <=> L-Glutamate + NADPH + H+ (R00708, EC 1.2.1.88). Catalysed by RHH-type transcriptional regulator, proline utilization regulon repressor / proline dehydrogenase / delta 1-pyrroline-5-carboxylate dehydrogenase: NIES2098_09740.
  Pyruvate => L-Alanine. L-Alanine + NAD+ + H2O <=> Pyruvate + Ammonia + NADH + H+ (R00396, EC 1.4.1.1). Catalysed by alanine dehydrogenase: NIES2098_36730.
  L-Alanine => Pyruvate. L-Alanine + Glyoxylate <=> Pyruvate + Glycine (R00369, EC 2.6.1.44). Catalysed by alanine-glyoxylate transaminase / serine-glyoxylate transaminase / serine-pyruvate transaminase: NIES2098_41870.
  L-Aspartate <=> Oxaloacetate. L-Aspartate + 2-Oxoglutarate <=> Oxaloacetate + L-Glutamate (R00355, EC 2.6.1.1). Catalysed by aspartate aminotransferase: NIES2098_16040.
  L-Aspartate => Oxaloacetate. L-Aspartate + H2O + Oxygen <=> Oxaloacetate + Ammonia + Hydrogen peroxide (R00357, EC 1.4.3.16). Catalysed by L-aspartate oxidase: NIES2098_53770.
  L-Asparagine => L-Aspartate. L-Asparagine + H2O <=> L-Aspartate + Ammonia (R00485, EC 3.5.1.1). Catalysed by L-asparaginase: NIES2098_04540; L-asparaginase / beta-aspartyl-peptidase: NIES2098_51060, NIES2098_00130.
  N-Acetyl-L-aspartate => L-Aspartate. N-Acetyl-L-aspartate + H2O <=> Acetate + L-Aspartate (R00488, EC 3.5.1.15). Catalysed by aspartoacylase: NIES2098_01750.
  L-Aspartate => Fumarate. L-Aspartate <=> Fumarate + Ammonia (R00490, EC 4.3.1.1). Catalysed by aspartate ammonia-lyase: NIES2098_60760.
  L-Aspartate <=> L-Asparagine. ATP + L-Aspartate + L-Glutamine + H2O <=> AMP + Diphosphate + L-Asparagine + L-Glutamate (R00578, EC 6.3.5.4). Catalysed by asparagine synthase (glutamine-hydrolysing): NIES2098_18710, NIES2098_18750.
  L-Aspartate => N6-(1,2-Dicarboxyethyl)-AMP. GTP + IMP + L-Aspartate <=> GDP + Orthophosphate + N6-(1,2-Dicarboxyethyl)-AMP (R01135, EC 6.3.4.4). Catalysed by adenylosuccinate synthase: NIES2098_57800.
  N6-(1,2-Dicarboxyethyl)-AMP => Fumarate. N6-(1,2-Dicarboxyethyl)-AMP <=> Fumarate + AMP (R01083, EC 4.3.2.2). Catalysed by adenylosuccinate lyase: NIES2098_46150.
  L-Aspartate => N-Carbamoyl-L-aspartate. Carbamoyl phosphate + L-Aspartate <=> Orthophosphate + N-Carbamoyl-L-aspartate (R01397, EC 2.1.3.2). Catalysed by aspartate carbamoyltransferase catalytic subunit: pyrB (NIES2098_29670).
  L-Aspartate => N-(L-Arginino)succinate. ATP + L-Citrulline + L-Aspartate <=> AMP + Diphosphate + N-(L-Arginino)succinate (R01954, EC 6.3.4.5). Catalysed by argininosuccinate synthase: NIES2098_39530.
  N-(L-Arginino)succinate => Fumarate. N-(L-Arginino)succinate <=> Fumarate + L-Arginine (R01086, EC 4.3.2.1). Catalysed by argininosuccinate lyase: NIES2098_22500.

The pathway described above: Alanine, aspartate and glutamate metabolism - Calothrix sp. NIES-2098
KEGG pathway caln00250
Class: Metabolism > Amino acid metabolism
